Organism: Oryza minuta

Inferred computationally, by protein orthology, from the curated rice pathway; names of forms and residue numbers follow that pathway's proteins.

Steps:

Step 1: Synthesis of SAM
Equation: L-Met + H2O + ATP => PPi + AdoMet + Pi
Compartment: cytosol
Catalyst: Homologues of SAM Synthase, methionine adenosyltransferase activity (EC 2.5.1.6)
Where:
  L-Met = L-methionine zwitterion
  AdoMet = S-adenosyl-L-methionine zwitterion
  Homologues of SAM Synthase = any of MiLcomp140594_c1_seq12, MiLcomp140594_c1_seq8, MiLcomp140594_c1_seq7, MiLcomp140594_c1_seq1, MiLcomp140594_c1_seq13, MiLcomp140594_c1_seq15, MiLcomp140594_c1_seq2, MiLcomp140594_c1_seq5, MiLcomp140594_c1_seq3, MiLcomp140594_c1_seq11, MiLcomp140594_c1_seq16, MiLcomp140594_c1_seq6, MiLcomp140594_c1_seq10, MiLcomp140594_c1_seq4, MiLcomp140594_c1_seq14, MiLcomp140594_c1_seq9

Members (16): MiLcomp140594_c1_seq1, MiLcomp140594_c1_seq10, MiLcomp140594_c1_seq11, MiLcomp140594_c1_seq12, MiLcomp140594_c1_seq13, MiLcomp140594_c1_seq14, MiLcomp140594_c1_seq15, MiLcomp140594_c1_seq16, MiLcomp140594_c1_seq2, MiLcomp140594_c1_seq3, MiLcomp140594_c1_seq4, MiLcomp140594_c1_seq5, MiLcomp140594_c1_seq6, MiLcomp140594_c1_seq7, MiLcomp140594_c1_seq8, MiLcomp140594_c1_seq9

Pathway: Mugineic acid biosynthesis
Plant Reactome R-OMI-9025754

Parent pathway: Response to iron deficiency